Organism: Ictidomys tridecemlineatus
Source: Rat Genome Database Pathway Ontology annotations
Evidence codes: ISO sequence orthology

Genes annotated directly (7):
- Il10 (interleukin 10): ISO PMID:15032600; ISO PMID:19428551
- Stat3 (signal transducer and activator of transcription 3): ISO PMID:19428551; ISO PMID:21115385
- Jak1 (Janus kinase 1): ISO PMID:21115385
- Il10ra (interleukin 10 receptor subunit alpha): ISO PMID:19428551; ISO PMID:21115385
- Stat1 (signal transducer and activator of transcription 1): ISO PMID:21115385
- Il10rb (interleukin 10 receptor subunit beta): ISO PMID:21115385
- Tyk2 (tyrosine kinase 2): ISO PMID:21115385

Pathway: Interleukin-10 signaling pathway
Interleukin-10 signaling is involved in various immunomodulatory functions. It promotes the release of immune mediators and antigen presentation, exerting important anti-inflammatory effects that may primarily characterize this family member. Signaling by Il-10 and the other members of the family activate the intracellular Jak-Stat cascade.
Identifier: PW:0000515
Parent terms: is a interleukin-10 family mediated signaling pathway
